# A0A8I6A9D5
Organism: Rattus norvegicus (translated from human by orthology)
Modification: phosphorylation
Evidence: text mining, prediction, high-throughput screens or automatic expansion of pathway diagrams; not curated as such by hand; the effect may be indirect

Proteins and sites reported downstream:
Cdkn1b: Ser10 [Sparser; PMID 27510838]